EMBL GEMs Deinococcus hopiensis KR 140: Pentose phosphate pathway
Organism: Deinococcus hopiensis KR 140
13 reactions and 14 genes.
The model file names no subsystems; reactions are grouped by the subsystem or pathway that their identifiers have in BiGG, VMH, KEGG or MetaCyc, so a group may be only a fragment of its pathway.

1. 2-dehydro-3-deoxy-phosphogluconate aldolase, EC 4.1.2.55
   2-Dehydro-3-deoxy-D-gluconate 6-phosphate -> Glyceraldehyde 3-phosphate + Pyruvate  (cytosol)
   Genes: WP_084047052.1

2. Transaldolase, EC 2.2.1.2
   Glyceraldehyde 3-phosphate + Sedoheptulose 7-phosphate <-> D-Erythrose 4-phosphate + D-Fructose 6-phosphate  (cytosol)
   Genes: WP_084044936.1 or WP_084049040.1 or WP_084051434.1

3. Sedoheptulose 1,7-bisphosphate D-glyceraldehyde-3-phosphate-lyase, EC 4.1.2.13
   Sedoheptulose 1,7-bisphosphate <-> Dihydroxyacetone phosphate + D-Erythrose 4-phosphate  (cytosol)
   Genes: WP_084050424.1

4. Transketolase, EC 2.2.1.1
   D-Erythrose 4-phosphate + D-Xylulose 5-phosphate <-> D-Fructose 6-phosphate + Glyceraldehyde 3-phosphate  (cytosol)
   Genes: WP_084044935.1 or WP_084050698.1

5. Transketolase, EC 2.2.1.1
   Alpha-D-Ribose 5-phosphate + D-Xylulose 5-phosphate <-> Glyceraldehyde 3-phosphate + Sedoheptulose 7-phosphate  (cytosol)
   Genes: WP_084044935.1 or WP_084050698.1

6. Phosphofructokinase (s7p), EC 2.7.1.11
   ATP + Sedoheptulose 7-phosphate -> ADP + H+ + Sedoheptulose 1,7-bisphosphate  (cytosol)
   Genes: WP_084049752.1

7. Sedoheptulose-bisphosphatase, EC 3.1.3.37
   H2O + Sedoheptulose 1,7-bisphosphate -> Phosphate + Sedoheptulose 7-phosphate  (cytosol)
   Genes: WP_084049989.1

8. Beta-D-Glucose-6-phosphate NADP+ 1-oxoreductase, EC 1.1.1.49
   NADP+ + Beta D glucose 6 phosphate -> 6-phospho-D-glucono-1,5-lactone + H+ + NADPH  (cytosol)
   Genes: WP_084048224.1

9. Glucose 6-phosphate dehydrogenase, EC 1.1.1.49
   D-Glucose 6-phosphate + NADP+ <-> 6-phospho-D-glucono-1,5-lactone + H+ + NADPH  (cytosol)
   Genes: WP_084048224.1

10. 6-phosphogluconolactonase, EC 3.1.1.31
   6-phospho-D-glucono-1,5-lactone + H2O -> 6-Phospho-D-gluconate + H+  (cytosol)
   Genes: WP_084048226.1

11. Phosphogluconate dehydrogenase, EC 1.1.1.44
   6-Phospho-D-gluconate + NADP+ -> CO2 + NADPH + D-Ribulose 5-phosphate  (cytosol)
   Genes: WP_084048223.1

12. Ribulose 5-phosphate 3-epimerase, EC 5.1.3.1
   D-Ribulose 5-phosphate <-> D-Xylulose 5-phosphate  (cytosol)
   Genes: WP_084048471.1

13. Ribose-5-phosphate isomerase, EC 5.3.1.6
   Alpha-D-Ribose 5-phosphate <-> D-Ribulose 5-phosphate  (cytosol)
   Genes: WP_084048867.1